Chondroitin sulfate biosynthesis in Anopheles culicifacies

Class: Glycan metabolism. Proteins placed by automatic annotation (unreviewed entries).

Member: protein xylosyltransferase (EC 2.4.2.26). Genes: ACUA000079 (A0A182LRE1), ACUA001305 (A0A182LT57)
  L-seryl-[protein] + UDP-alpha-D-xylose = 3-O-(beta-D-xylosyl)-L-seryl-[protein] + UDP + H(+) [RHEA:50192]
